Subunit: KCNQ3
Organism: Homo sapiens

Predicted complexes listed under this subunit:
KCNQ3, SRXN1 [hu.MAP3]